A KEGG organism pathway
Organism: Mariprofundus ferrinatatus (Prokaryotes > Bacteria > other Pseudomonadota > Mariprofundus)
The steps and any description are KEGG's general ones. This genome's genes are matched to them by orthology.

Reactions
  Malonyl-CoA + Acyl-carrier protein => Malonyl-[acyl-carrier protein]. Malonyl-CoA + Acyl-carrier protein <=> CoA + Malonyl-[acyl-carrier protein] (R01626, EC 2.3.1.39). Catalysed by [acyl-carrier-protein] S-malonyltransferase: Ga0123462_1462.
  Apo-[acyl-carrier protein] => Acyl-carrier protein. CoA + Apo-[acyl-carrier protein] <=> Adenosine 3',5'-bisphosphate + Acyl-carrier protein (R01625, EC 2.7.8.7). Catalysed by holo-[acyl-carrier protein] synthase: Ga0123462_1375.

Other genes on the map
  Ga0123462_1460: acyl carrier protein [K02078]

Compounds on the reference map, across all species
Acetyl-CoA; D-Glucose; Malonyl-CoA; Acyl-carrier protein; alpha,alpha-Trehalose; Malonyl-[acyl-carrier protein]; Long-chain acyl-CoA; Apo-[acyl-carrier protein]; Long-chain acyl-[acyl-carrier protein]; Very-long-chain acyl-CoA; Glucose monomycolate; Very-long-chain alpha-carboxyacyl-CoA; Long-chain 3-oxoacyl-[acyl-carrier protein]; Long-chain (3R)-3-hydroxyacyl-[acyl-carrier protein]; Long-chain trans-2-enoyl-[acyl-carrier protein]; Very-long-chain acyl-[acyl-carrier protein]; Very-long-chain 3-oxoacyl-[acyl-carrier protein]; Very-long-chain (3R)-3-hydroxyacyl-[acyl-carrier protein]; Very-long-chain trans-2-enoyl-[acyl-carrier protein]; Ultra-long-chain mono-unsaturated acyl-[acyl-carrier protein]; Ultra-long-chain mono-unsaturated 3-oxo-fatty acyl-[acyl-carrier protein]; Ultra-long-chain mono-unsaturated (3R)-3-hydroxyacyl-[acyl-carrier protein]; Ultra-long-chain mono-unsaturated trans-2-enoyl-[acyl-carrier protein]; Ultra-long-chain di-unsaturated acyl-[acyl-carrier protein]; Ultra-long-chain di-unsaturated 3-oxo-fatty acyl-[acyl-carrier protein]; Ultra-long-chain di-unsaturated (3R)-3-hydroxyacyl-[acyl-carrier protein]; Ultra-long-chain di-unsaturated trans-2-enoyl-[acyl-carrier protein]; Meromycolic acid; Meromycoloyl-[acp Pks13]; Trehalose mycolic-beta-ketoester; Trehalose monomycolate; Trehalose dimycolate; Mycolic acid; mAGP

The pathway described above: Mycolic acid biosynthesis - Mariprofundus ferrinatatus
KEGG pathway mfn00074
Class: Metabolism > Lipid metabolism

Mycolic acids are alpha-alkyl, beta-hydroxy long-chain fatty acids, which are essential components of the cell walls of mycobacteria and related bacteria such as Nocardia and Rhodococcus. The structures of mycolic acids are composed of a meromycolic chain and an alpha-branch. Functional groups and carbon chain lengths vary depending on the genus, species and strain levels of bacteria. Corynebacteria also synthesize mycolic acids, called corynomycolic acids, which are shorter and less modified than mycobacterial mycolic acids. In mycobacteria, the biosynthetic pathway starts with de novo synthesis and elongation of fatty acids by FAS I and FAS II, respectively. FAS II products undergo further elongation, desaturation and modification to produce meromycolic acids, while carboxylation of very-long-chain acyl-CoA further elongated by FAS I yields carboxyacyl-CoA (alpha-branch). Mycolic beta-ketoester formed by condensation of the activated meromycolic chain and the carboxylated acyl chain, upon reduction, leads to the mature mycolate, TMM (trehalose monomycolate). Mycolyltransferase (Ag85) then catalyzes the transfer of a mycolate from TMM to the cell wall arabinogalactan and to other TMMs to form mAGP and TDM (trehalose dimycolate), respectively.

Related pathways
  Fatty acid biosynthesis; Starch and sucrose metabolism
